A KEGG organism pathway
Organism: Dactylosporangium roseum (Prokaryotes > Bacteria > Actinomycetota > Dactylosporangium)
Genes are placed on KEGG's reference pathway by orthology. The organism may not use every step.
Only part of this genome's gene assignments is listed here.

Reactions
Octadecanoyl-[acyl-carrier protein] => Oleoyl-[acyl-carrier protein]. Octadecanoyl-[acyl-carrier protein] + 2 Reduced ferredoxin + Oxygen + 2 H+ <=> Oleoyl-[acyl-carrier protein] + 2 Oxidized ferredoxin + 2 H2O (R03370, EC 1.14.19.2). Catalysed by acyl-[acyl-carrier protein] desaturase: Drose_19930.

This pathway is Biosynthesis of unsaturated fatty acids - Dactylosporangium roseum.
KEGG pathway dros01040
Class: Metabolism > Lipid metabolism
